Lipid A biosynthesis in Flavobacterium johnsoniae UW101 ATCC 17061

Genome GCF_000016645.1 (Bacteroidota); 9 of 9 orthologous groups present.

- LpxA, Acyl-[acyl carrier protein]--UDP-N-acetylglucosamine O-acyltransferase (COG1043; EC 2.3.1.129): FJOH_RS01700 (WP_012022426.1, 217 aa), FJOH_RS15060 (WP_012024961.1, 261 aa)
- LpxC, UDP-3-O-acyl-N-acetylglucosamine deacetylase (COG0774; EC 3.5.1.108): FJOH_RS15065 (WP_044048329.1, 462 aa)
- LpxD, UDP-3-O-[3-hydroxymyristoyl] glucosamine N-acyltransferase (COG1044; EC 2.3.1.191): FJOH_RS13240 (WP_012024617.1, 332 aa), FJOH_RS15050 (WP_012024959.1, 309 aa), FJOH_RS15070 (WP_012024963.1, 347 aa)
- LpxB, Lipid A disaccharide synthetase (COG0763; EC 2.4.1.182): FJOH_RS07420 (WP_012023507.1, 371 aa)
- LpxK, Tetraacyldisaccharide-1-P 4'-kinase (Lipid A 4'-kinase) (COG1663; EC 2.7.1.130): FJOH_RS01235 (WP_012022338.1, 340 aa)
- KdsA, 3-deoxy-D-manno-octulosonic acid (KDO) 8-phosphate synthase (COG2877; EC 2.5.1.55): FJOH_RS18170 (WP_044047846.1, 272 aa)
- KdsB, CMP-2-keto-3-deoxyoctulosonic acid synthetase (COG1212; EC 2.7.7.38): FJOH_RS23315 (WP_012026478.1, 244 aa)
- KdtA, 3-deoxy-D-manno-octulosonic-acid transferase (COG1519; EC 2.4.99.12;EC 2.4.99.13): FJOH_RS08950 (WP_012023802.1, 409 aa)
- LpxP, Palmitoleoyl-ACP: Kdo2-lipid-IV acyltransferase (COG1560; EC 2.3.1.242): FJOH_RS23265 (WP_012026468.1, 291 aa)
